Phenylacetate degradation in Kribbella italica

Class: Aromatic compound metabolism. Proteins placed by automatic annotation (unreviewed entries).

Member: phenylacetate--CoA ligase (EC 6.2.1.30). Genes: HDA39_005719 (A0A7W9JBN4)
  2-phenylacetate + ATP + CoA = phenylacetyl-CoA + AMP + diphosphate [RHEA:20956]
